Folate metabolism in Pseudoramibacter alactolyticus ATCC 23263
Subsystem of AGORA2 Pseudoramibacter alactolyticus ATCC 23263, a genome-scale metabolic model of Pseudoramibacter alactolyticus ATCC 23263, version 2.01. It holds 16 reactions and 13 genes.
Reactions are grouped by the subsystem they have in other AGORA2 strains.

reaction | equation | compartment | EC | gene rule | PMID
DAPMDH: Meso-diaminopimelate D-dehydrogenase | meso-2,6-Diaminoheptanedioate + H2O + NADP+ <-> H+ + L-2-Amino-6-oxopimelate + NADPH + Ammonium | cytoplasm | 1.4.1.16 | 887929.3.536.peg | -
DHFS: dihydrofolate synthase | ATP + Dihydropteroate + L-glutamate -> ADP + 7,8-Dihydrofolate + H+ + phosphate | cytoplasm | 6.3.2.12 | 887929.3.1829_11_19.peg | -
DHFOR2: dihydrofolate reductase | 7,8-Dihydrofolate + NADP+ <-> Folate + NADPH | cytoplasm | 1.5.1.3 | g.3589.peg.99 | -
DHFR: Dihydrofolate Reductase | 7,8-Dihydrofolate + H+ + NADPH <-> NADP+ + 5,6,7,8-Tetrahydrofolate | cytoplasm | 1.5.1.3 | 887929.3.1684_12.peg | -
FPGS: Folylpolyglutamate Synthetase | ATP + 4 L-glutamate + 5,6,7,8-Tetrahydrofolate -> pentaglutamyl folate (THF) + ADP + 3 H2O + H+ + phosphate | cytoplasm | 6.3.2.17 | 887929.3.peg.1829 | -
FPGS_tm: TetrahydrofolateL-glutamate gamma-ligase (ADP-forming) | ATP + L-glutamate + 5,6,7,8-Tetrahydrofolate -> ADP + H+ + phosphate + Tetrahydrofolyl-[Glu](2) | cytoplasm | 6.3.2.17 | 887929.3.1829_11_19.peg | -
FTHFL: Formate-Tetrahydrofolate Ligase | ATP + Formate + 5,6,7,8-Tetrahydrofolate -> 10-Formyltetrahydrofolate + ADP + phosphate | cytoplasm | 6.3.2.17 | g.3589.peg.1968 | -
FPGS7: Folylpolyglutamate Synthetase (10Fthf) | 10-Formyltetrahydrofolate + ATP + 4 L-glutamate -> 10-formyltetrahydrofolate-[Glu](5) + ADP + 3 H2O + H+ + phosphate | cytoplasm | 6.3.2.17 | g.3589.peg.613 and g.3589.peg.613 | -
MTHFC: Methenyltetrahydrofolate Cyclohydrolase | H2O + 5,10-Methenyltetrahydrofolate <-> 10-Formyltetrahydrofolate + H+ | cytoplasm | 3.5.4.9 | g.3589.peg.1968 or (g.3589.peg.1234 and g.3589.peg.1234) | -
GLUFORT: Glutamate formiminotransferase (EC 2.1.2.5) @ Glutamate formyltransferase | 5-Formiminotetrahydrofolate + L-glutamate <-> N-Formimidoyl-L-glutamate + H+ + 5,6,7,8-Tetrahydrofolate | cytoplasm | 2.1.2.5 | g.3589.peg.1033 | -
GLYCL: Glycine Cleavage System | Glycine + NAD+ + 5,6,7,8-Tetrahydrofolate -> CO2 + 5,10-Methylenetetrahydrofolate + NADH + Ammonium | cytoplasm | 2.1.2.10 | g.3589.peg.1949 | -
METFR: methylenetetrahydrofolate reductase NADPH2 | 5-Methyltetrahydrofolate + NADP+ <-> 2 H+ + 5,10-Methylenetetrahydrofolate + NADPH | cytoplasm | 1.5.1.20 | g.3589.peg.204 | -
MTHFD: Methylenetetrahydrofolate Dehydrogenase (NADP) | 5,10-Methylenetetrahydrofolate + NADP+ <-> 5,10-Methenyltetrahydrofolate + NADPH | cytoplasm | 1.5.1.5 | g.3589.peg.1234 and g.3589.peg.1234 | -
FOMETR: aminomethyltransferase | 5-formyltetrahydrofolate(2-) + H+ <-> H2O + 5,10-Methenyltetrahydrofolate | cytoplasm | - | g.3589.peg.1949 | -
FORTHFC: Formiminotetrahydrofolate Cyclodeaminase (Ec 4.3.1.4) | 5-Formiminotetrahydrofolate + 2 H+ <-> 5,10-Methenyltetrahydrofolate + Ammonium | cytoplasm | 3.2.1.18 | g.3589.peg.1868 | -
FTHFCL: 5-Formethyltetrahydrofolate Cyclo-Ligase | 5-formyltetrahydrofolate(2-) + ATP -> ADP + 5,10-Methenyltetrahydrofolate + phosphate | cytoplasm | 6.3.3.2 | g.3589.peg.109 | -

Genes: 887929.3.536.peg, g.3589.peg.99, 887929.3.1684_12.peg, 887929.3.1829_11_19.peg, g.3589.peg.1949, g.3589.peg.1868, 887929.3.peg.1829, g.3589.peg.613, g.3589.peg.109, g.3589.peg.1968, g.3589.peg.1033, g.3589.peg.204, g.3589.peg.1234